L-valine degradation in Anisakis simplex

Class: Amino-acid degradation. Proteins placed by automatic annotation (unreviewed entries).

Member: 3-hydroxyisobutyryl-CoA hydrolase (EC 3.1.2.4). Genes: ASIM_LOCUS6029 (A0A3P6NSN0), ASIM_LOCUS5597 (A0A3P6Q0T7), ASIM_LOCUS20578 (A0A3P6TBC7)
  3-hydroxy-2-methylpropanoyl-CoA + H2O = 3-hydroxy-2-methylpropanoate + CoA + H(+) [RHEA:20888]
